GMP biosynthesis in Clostridium niameyense

Class: Purine metabolism. Proteins placed by automatic annotation (unreviewed entries).

Sub-pathway: GMP from XMP (L-Gln route)
Step 1 of 1: GMP synthase (glutamine-hydrolyzing) (EC 6.3.5.2). Genes: guaA (FDF74_06175, A0A6M0R981)
  XMP + L-glutamine + ATP + H2O = GMP + L-glutamate + AMP + diphosphate + 2 H(+) [RHEA:11680]
